Inorganic Ion Transport and Metabolism in Altererythrobacter marensis KCTC 22370
Subsystem of EMBL GEMs Altererythrobacter marensis KCTC 22370, a genome-scale metabolic model of Altererythrobacter marensis KCTC 22370. It holds 26 reactions and 21 genes.
The model file names no subsystems; reactions are grouped by the subsystem or pathway that their identifiers have in BiGG, VMH, KEGG or MetaCyc, so a group may be only a fragment of its pathway.

- Arsenate + 2 Reduced glutathione → Arsenite + Oxidized glutathione + H2O in the cytosol. Arsenate reductase (EC 1.20.4.1), encoded by WP_047805520.1.
- Calcium [cytosol] + Sodium [periplasm] ⇌ Sodium [cytosol] + Calcium [periplasm]. Calcium / sodium antiporter (1:1), encoded by WP_047806659.1.
- H+ [cytosol] + 2 Chloride [periplasm] → 2 Chloride [cytosol] + H+ [periplasm]. Chloride transport out via proton antiport (2:1) (periplasm), no gene assigned.
- Co2+ [cytosol] + H+ [periplasm] → H+ [cytosol] + Co2+ [periplasm]. Cobalt (Co+2) transport out via proton antiport (periplasm), encoded by WP_047805594.1 or WP_047806508.1 or WP_047807091.1.
- 4 Cu+ + 4 H+ + O2 → 4 Cu2+ + 2 H2O in the periplasm. Cuprous Oxidase (Cu+1) (EC 1.16.3), encoded by WP_082132826.1.
- Cu2+ [periplasm] → Cu2+ [cytosol]. Copper transport in via permease (no H+), no gene assigned.
- ATP [cytosol] + H2O [cytosol] + Fe-enterobactin [periplasm] → ADP [cytosol] + Fe-enterobactin [cytosol] + H+ [cytosol] + Phosphate [cytosol]. Fe-enterobactin transport via ABC system (periplasm) (EC 3.6.3.34), no gene assigned.
- 2 Fe-enterobactin + Reduced FMN → 2 Enterochelin + 2 Fe2+ + FMN + 2 H+ in the cytosol. Fe-enterobactin reduction (Fe(III)-unloading), no gene assigned.
- Fe2+ [cytosol] + H+ [periplasm] → H+ [cytosol] + Fe2+ [periplasm]. Iron (Fe+2) transport out via proton antiport (periplasm), encoded by WP_047807091.1.
- ATP [cytosol] + H2O [cytosol] + Fe2+ [periplasm] → ADP [cytosol] + Fe2+ [cytosol] + H+ [cytosol] + Phosphate [cytosol]. Iron (II) transport via ABC system (periplasm), encoded by WP_047805689.1 or WP_047806635.1 or WP_082132963.1.
- 4 Fe2+ + 4 H+ + O2 → 4 Fe3+ + 2 H2O in the periplasm. Ferroxidase (EC 1.16.3.1), encoded by WP_082132826.1.
- Enterochelin [periplasm] + H+ [periplasm] → H+ [cytosol] + Enterochelin [extracellular space]. Enterochelin transport (secretion periplasm), encoded by WP_047807265.1.
- ATP [cytosol] + H2O [cytosol] + Magnesium [periplasm] → ADP [cytosol] + H+ [cytosol] + Magnesium [cytosol] + Phosphate [cytosol]. Magnesium (Mg+2) ABC transporter (ubtake, periplasm) (EC 3.6.3.2), encoded by WP_047807343.1.
- Mn2+ [cytosol] + H+ [periplasm] → H+ [cytosol] + Mn2+ [periplasm]. Manganese (Mn+2) transport out via proton antiport (periplasm), encoded by WP_047805594.1 or WP_047806508.1 or WP_047807091.1.
- ATP [cytosol] + H2O [cytosol] + Molybdate [periplasm] → ADP [cytosol] + H+ [cytosol] + Molybdate [cytosol] + Phosphate [cytosol]. Molybdate transport via ABC system (periplasm) (EC 3.6.3.29), encoded by WP_047806600.1 and WP_047806601.1 and WP_082132982.1.
- Sodium [cytosol] + 2 H+ [periplasm] → 2 H+ [cytosol] + Sodium [periplasm]. Sodium proton antiporter (H:NA is 2) (periplasm), encoded by WP_047805605.1.
- Sodium [cytosol] + H+ [periplasm] → H+ [cytosol] + Sodium [periplasm]. Sodium transport out via proton antiport (cytoplasm to periplasm), encoded by WP_047807051.1.
- Ammonium [periplasm] ⇌ Ammonium [cytosol]. Ammonia reversible transport (periplasm), encoded by WP_047807020.1 (can also be spontaneous).
- Nickel [cytosol] + H+ [periplasm] → H+ [cytosol] + Nickel [periplasm]. Nickle (Ni+2) transport out via proton antiport (periplasm), encoded by WP_047805594.1 or WP_047806508.1 or WP_047807091.1.
- O2 [periplasm] ⇌ O2 [cytosol]. O2 transport via diffusion (periplasm), spontaneous (no gene).
- ATP [cytosol] + H2O [cytosol] + Sulfate [periplasm] → ADP [cytosol] + H+ [cytosol] + Phosphate [cytosol] + Sulfate [cytosol]. Sulfate transport via ABC system (periplasm) (EC 3.6.3.25), encoded by WP_047806600.1 and WP_047806601.1 and WP_082132982.1.
- Zinc [cytosol] + H+ [periplasm] → H+ [cytosol] + Zinc [periplasm]. Zinc (Zn+2) transport out via proton antiport (periplasm), encoded by WP_047805594.1 or WP_047806508.1 or WP_047807091.1.
- Cadmium [cytosol] + H+ [periplasm] → H+ [cytosol] + Cadmium [periplasm]. Cadmium (Cd+2) transport out via proton antiport (periplasm), encoded by WP_047805594.1 or WP_047806508.1 or WP_047807091.1.
- Cadmium [periplasm] → Cadmium [cytosol]. Cadmium (+2) transport in via permease (no H+), no gene assigned.
- H+ [periplasm] + Potassium [periplasm] → H+ [cytosol] + Potassium [cytosol]. Potassium transport in via proton symport (periplasm), encoded by WP_047805940.1.
- Potassium [cytosol] + H+ [periplasm] → H+ [cytosol] + Potassium [periplasm]. Potassium transport out via proton antiport (periplasm), encoded by WP_047806091.1 or WP_047806292.1 or WP_047807257.1.